Methylglyoxal degradation in Carlito syrichta

Class: Secondary metabolite metabolism. Proteins placed by automatic annotation (unreviewed entries).

Sub-pathway: (R)-lactate from methylglyoxal
Step 1 of 2: lactoylglutathione lyase (EC 4.4.1.5). Genes: GLO1 (A0A1U7UQY8)
  (R)-S-lactoylglutathione = methylglyoxal + glutathione [RHEA:19069]
